# Protein translocation > chloroplast > thylakoid membrane SRP insertion system > membrane insertase (ALB3/ALB4)

Organism: Schrenkiella parvula
Source: MapMan bin assignment (PLAZA 5.0)

Genes assigned to this bin (2):
- Sp1g23290
- Sp4g11640

Identifier: 23.1.7.5
Parent bin: Protein translocation > chloroplast > thylakoid membrane SRP insertion system
